DTTP biosynthesis in Arthrobacter mobilis

Class: Pyrimidine metabolism. Proteins placed by automatic annotation (unreviewed entries).

Member: thymidylate synthase (EC 2.1.1.45). Genes: thyA (HGG74_02985, A0A7X6HBK3)
  dUMP + (6R)-5,10-methylene-5,6,7,8-tetrahydrofolate = 7,8-dihydrofolate + dTMP [RHEA:12104]
